Organism: Dipodomys ordii. Proteins placed by automatic annotation (unreviewed entries).

Sub-pathway: L-asparagine from L-aspartate (L-Gln route)
Step 1 of 1: asparagine synthase (glutamine-hydrolyzing) (EC 6.3.5.4). Genes: Asns (A0A1S3FH50)
  L-aspartate + L-glutamine + ATP + H2O = L-asparagine + L-glutamate + AMP + diphosphate + H(+) [RHEA:12228]

Pathway: L-asparagine biosynthesis (amino-acid biosynthesis) in Dipodomys ordii.
